Organism: Vibrio mytili. Proteins placed by automatic annotation (unreviewed entries).

Sub-pathway: glycine from L-threonine
Step 1 of 2: L-threonine 3-dehydrogenase (EC 1.1.1.103). Genes: tdh (SU60_12700, A0A0C3I631)
  L-threonine + NAD(+) = (2S)-2-amino-3-oxobutanoate + NADH + H(+) [RHEA:13161]
Step 2 of 2: glycine C-acetyltransferase (EC 2.3.1.29). Genes: kbl (SU60_12695, A0A0C3DGH1)
  glycine + acetyl-CoA = (2S)-2-amino-3-oxobutanoate + CoA [RHEA:20736]

Pathway: L-threonine degradation via oxydo-reductase pathway (amino-acid degradation) in Vibrio mytili.
